MapMan bin: Protein translocation > nucleus > nucleocytoplasmic transport > nuclear pore complex (NPC) > cytoplasmic filaments > nucleoporin (CG1)
Species: Phyllostachys edulis
Database: MapMan bin assignment (PLAZA 5.0)
Identifier: 23.5.1.1.7.2
Parent bin: Protein translocation > nucleus > nucleocytoplasmic transport > nuclear pore complex (NPC) > cytoplasmic filaments

Genes assigned to this bin (1):
- PH02Gene29764
